Pyrimidine degradation in Methylorubrum extorquens AM1

Genome GCF_000022685.1 (Alphaproteobacteria); 6 of 7 orthologous groups present.

- SsuD, Pyrimidine monooxygenase RutA (COG2141; EC 1.14.99.46): MEXAM1_RS04510 (WP_012752260.1, 365 aa), MEXAM1_RS05015 (WP_012752306.1, 320 aa), MEXAM1_RS07790 (WP_003596143.1, 348 aa), MEXAM1_RS07970 (WP_012752596.1, 364 aa), MEXAM1_RS15695 (WP_003597979.1, 444 aa), MEXAM1_RS16835 (WP_003605001.1, 348 aa), MEXAM1_RS17190 (WP_003606053.1, 391 aa), MEXAM1_RS17610 (WP_003600839.1, 467 aa), MEXAM1_RS18510 (WP_012753441.1, 370 aa), MEXAM1_RS18550 (WP_012753449.1, 343 aa)
  (1) uracil + FMNH2 + NADH + O2 = (Z)-3-ureidoacrylate + FMN + NAD(+) + H2O + H(+). (2) thymine + FMNH2 + NADH + O2 = (Z)-2-methylureidoacrylate + FMN + NAD(+) + H2O + H(+)
- PncA, Ureidoacrylate amidohydrolase (COG1335; EC 3.5.1.110): MEXAM1_RS05620 (WP_003605796.1, 203 aa), MEXAM1_RS07965 (WP_012752595.1, 248 aa), MEXAM1_RS19910 (WP_015824041.1, 199 aa), MEXAM1_RS20175 (WP_003606982.1, 208 aa)
  (1) (Z)-3-ureidoacrylate + H2O + H(+) = (Z)-3-aminoacrylate + NH4(+) + CO2. (2) (Z)-2-methylureidoacrylate + H2O + H(+) = (Z)-2-methylaminoacrylate + NH4(+) + CO2
- RidA, Enamine deaminase RidA (COG0251; EC 3.5.99.10): MEXAM1_RS07960 (WP_003606169.1, 130 aa), MEXAM1_RS20795 (WP_003597543.1, 119 aa), MEXAM1_RS21035 (WP_003601986.1, 157 aa)
  (1) 2-iminobutanoate + H2O = 2-oxobutanoate + NH4(+). (2) 2-iminopropanoate + H2O = pyruvate + NH4(+)
- NfnB, Malonic semialdehyde reductase (COG0778; EC 1.1.1.298): MEXAM1_RS09370 (WP_003598585.1, 221 aa), MEXAM1_RS10950 (WP_003599149.1, 195 aa), MEXAM1_RS23065 (WP_003606470.1, 203 aa)
  3-hydroxypropanoate + NADP(+) = 3-oxopropanoate + NADPH + H(+)
- RutF, NADH-flavin reductase (COG1853; EC 1.5.1.42): MEXAM1_RS07950 (WP_012752594.1, 201 aa), MEXAM1_RS10945 (WP_003599148.1, 201 aa), MEXAM1_RS15240 (WP_003600219.1, 172 aa), MEXAM1_RS23900 (WP_015857584.1, 195 aa)
  FMNH2 + NAD(+) = FMN + NADH + 2 H(+)
- UraA, Xanthine/uracil permease (COG2233): MEXAM1_RS16840 (WP_003605000.1, 469 aa)
Not found in this genome: YdfG (COG4221)
